MapMan bin: Protein translocation > endoplasmic reticulum > GET post-translational insertion system > GET4-GET5 scaffold subcomplex
Species: Trochodendron aralioides
Database: MapMan bin assignment (PLAZA 5.0)
Identifier: 23.3.2.3
Parent bin: Protein translocation > endoplasmic reticulum > GET post-translational insertion system
Child terms with annotated genes: Protein translocation > endoplasmic reticulum > GET post-translational insertion system > GET4-GET5 scaffold subcomplex > GET3-recruitment component GET4 (2); Protein translocation > endoplasmic reticulum > GET post-translational insertion system > GET4-GET5 scaffold subcomplex > component SGT2 (1)

Protein translocation > endoplasmic reticulum > GET post-translational insertion system > GET4-GET5 scaffold subcomplex > GET3-recruitment component GET4 (2):
TAR633G1364, TAR636G2780

Protein translocation > endoplasmic reticulum > GET post-translational insertion system > GET4-GET5 scaffold subcomplex > component SGT2 (1):
- TAR376G1095
